Organism: Aegilops tauschii
Source: MapMan bin assignment (PLAZA 5.0)

Genes assigned to this bin (9):
AET2Gv20773300, AET1Gv20647300, AET7Gv20509500, AET3Gv20572400, AET3Gv20601200, AET2Gv20711500, AET6Gv20412700, AET7Gv20509600, AET3Gv20694100

MapMan bin: Solute transport > channels > VIC superfamily > voltage-gated potassium cation channel (AKT/SKOR/GORK)
Identifier: 24.3.2.2
Parent bin: Solute transport > channels > VIC superfamily
